Pathway: Folate transport and metabolism - Lawsonia intracellularis N343
KEGG pathway lir04981
Organism: Lawsonia intracellularis N343 (Prokaryotes > Bacteria > Thermodesulfobacteriota > Lawsonia)
Projected from a reference pathway through KEGG orthologs, so not all of it need apply to this organism.
Class: Organismal Systems > Digestive system

Genes:
* LAW_00796: 5-formyltetrahydrofolate cyclo-ligase [K01934; EC 6.3.3.2]
* glyA (LAW_00159): serine hydroxymethyltransferase [K00600; EC 2.1.2.1]
